# RNA biosynthesis > transcriptional regulation > B3  transcription factor superfamily > transcription factor (RAV/NGATHA)

Organism: Lotus japonicus
Source: MapMan bin assignment (PLAZA 5.0)

Genes assigned to this bin (7):
Lj1g0011326, Lj1g0023381, Lj2g0014886, Lj3g0012481, Lj5g0011906, Lj5g0013790, Lj5g0016721

Identifier: 15.5.5.3
Parent bin: RNA biosynthesis > transcriptional regulation > B3  transcription factor superfamily
